Siroheme biosynthesis in Penicillium nordicum

Class: Porphyrin-containing compound metabolism. Proteins placed by automatic annotation (unreviewed entries).

Sub-pathway: precorrin-2 from uroporphyrinogen III
Step 1 of 1: uroporphyrinogen-III C-methyltransferase (EC 2.1.1.107); precorrin-2 dehydrogenase (EC 1.3.1.76). Genes: ACN38_g4025 (A0A0M8P457)
  uroporphyrinogen III + 2 S-adenosyl-L-methionine = precorrin-2 + 2 S-adenosyl-L-homocysteine + H(+) [RHEA:32459]
  precorrin-2 + NAD(+) = sirohydrochlorin + NADH + 2 H(+) [RHEA:15613]

Sub-pathway: sirohydrochlorin from precorrin-2
Step 1 of 1: precorrin-2 dehydrogenase (EC 1.3.1.76). Genes: ACN38_g3093 (A0A0M8PDN6)
  precorrin-2 + NAD(+) = sirohydrochlorin + NADH + 2 H(+) [RHEA:15613]
